# Two-component system - Zunongwangia profunda
KEGG pathway zpr02020
Organism: Zunongwangia profunda (Prokaryotes > Bacteria > Bacteroidota > Zunongwangia)
Derived from the reference map by orthology, which does not show that the pathway is active here.
Class: Environmental Information Processing > Signal transduction

[Interactions and regulation (reference wiring, genes placed by orthology)]
  Orthophosphate is linked to ZPR_0500 [phoR]/ZPR_3238 [phoR] (relation type not given).
  ZPR_0500 [phoR]/ZPR_3238 [phoR] activates ZPR_0499 [phoB1] by phosphorylation.
  ZPR_0499 [phoB1] induces expression of ZPR_3185 [ALP]/ZPR_1965 [ALP]/ZPR_1966 [ALP] and ZPR_1689 [phoD].
  L-Fucose is linked to ZPR_3051 [fusK] (relation type not given).

[Genes]
  ZPR_0500: two-component system sensor histidine kinase [K07636; EC 2.7.13.3]
  ZPR_3238: two-component system sensor histidine kinase [K07636; EC 2.7.13.3]
  ZPR_0499: two-component system response regulator [K07658]
  ZPR_3185: alkaline phosphatase [K01077; EC 3.1.3.1]
  ZPR_1965: alkaline phosphatase [K01077; EC 3.1.3.1]
  ZPR_1966: alkaline phosphatase [K01077; EC 3.1.3.1]
  ZPR_1689: phosphodiesterase/alkaline phosphatase D-like protein [K01113; EC 3.1.3.1]
  ZPR_4237: putative metal transport-related, exported protein [K07798]
  ZPR_3378: putative metal transport-related, exported protein [K07798]
  ZPR_0671: HlyD family secretion protein [K07798]
  ZPR_0668: putative copper/silver resistance-related transport membrane protein [K07787]
  ZPR_4260: putative copper/silver resistance-related transport membrane protein [K07787]
  ZPR_3386: putative copper/silver resistance-related transport membrane protein [K07787]
  ZPR_1366: two component transcriptional regulator, winged helix family [K07667]
  ZPR_3105: cytochrome oxidase assembly protein [K02259; EC 1.17.99.9]
  ZPR_3590: chromosomal replication initiator protein DnaA [K02313]
  ZPR_3697: D-alanyl-D-alanine dipeptidase [K08641; EC 3.4.13.22]
  ZPR_4450: two-component system sensor histidine kinase [K13532; EC 2.7.13.3]
  ZPR_3051: histidine kinase [K20263; EC 2.7.13.3]
  ZPR_4080: nitrogen regulatory protein P-II [K04751]
  ZPR_3133: P-II family protein [K04751]
  ZPR_3154: glutamine synthetase [K01915; EC 6.3.1.2]
  ZPR_3155: glutamine synthetase [K01915; EC 6.3.1.2]
  ZPR_4459: two-component response transcriptional regulator [K07713]
  ZPR_2209: two-component response transcriptional regulator [K07713]
  ZPR_2596: acetoacetyl-CoA thiolase [K00626; EC 2.3.1.9]
  ZPR_4539: RNA polymerase sigma-54 factor [K03092]
  ZPR_2280: two-component system sensor histidine kinase/methyl-esterase/transferase hybrid [K13924; EC 2.1.1.80, 3.1.1.61]
  ZPR_2281: bacteriophytochrome [K11354; EC 2.7.13.3]
  ZPR_1042: transcriptional regulator [K10914]
  ZPR_3082: transcriptional regulator, Crp/Fnr family protein [K10914]
  ZPR_3778: glutaminase [K01425; EC 3.5.1.2]
  ZPR_1407: Cytochrome b/b6 domain protein [K00412]
  ZPR_2301: probable cytochrome oxidase subunit (cbb3-type) [K15862; EC 7.1.1.9]
  ZPR_2302: conserved hypothetical protein [K00407]
  ZPR_2303: cbb3-type cytochrome c oxidase subunit III [K00406]
  ZPR_1985: cytochrome bd ubiquinol oxidase subunit I [K00425; EC 7.1.1.7]
  ZPR_1986: cytochrome bd ubiquinol oxidase subunit II [K00426; EC 7.1.1.7]
  ZPR_0607: HlyD family secretion protein [K12340]
  ZPR_4645: outer membrane efflux protein [K12340]
  ZPR_1802: putative outer membrane protein [K12340]
  ZPR_4108: outer membrane protein, putative [K12340]
  ZPR_4141: outer membrane efflux protein [K12340]
  ZPR_3568: outer membrane efflux protein precursor [K12340]
  ZPR_1586: outer membrane protein, putative [K12340]
  ZPR_2518: outer membrane efflux protein [K12340]
  ZPR_0566: polysaccharide export protein [K01991]
  ZPR_1091: polysaccharide export outer membrane protein [K01991]
  ZPR_3591: low molecular weight phosphotyrosine protein phosphatase [K25307; EC 3.1.3.48]
  ZPR_0567: tyrosine-protein kinase ptk [K16692; EC 2.7.10.3]
  ZPR_1092: Ptk-like tyrosine-protein kinase [K16692; EC 2.7.10.3]
  ZPR_1101: putative UDP-N-acetylglucosamine 2-epimerase [K01791; EC 5.1.3.14]
  ZPR_0225: ECF subfamily RNA polymerase sigma-24 factor [K23514]
  ZPR_0255: putative ECF-type RNA polymerase sigma factor [K23514]
  ZPR_3557: ECF subfamily RNA polymerase sigma-24 factor [K23514]
  ZPR_0380: RNA polymerase ECF-type sigma factor [K23514]
  ZPR_0388: ECF subfamily RNA polymerase sigma-24 factor [K23514]
  ZPR_1753: RNA polymerase ECF-type sigma factor [K23514]
  ZPR_4347: ECF subfamily RNA polymerase sigma-24 factor [K23514]
  ZPR_0224: putative anti-sigma factor [K07165]
  ZPR_4349: anti-FecI sigma factor, FecR [K07165]
  ZPR_3556: anti-FecI sigma factor, FecR [K07165]
  ZPR_0700: putative anti-sigma factor [K07165]
  ZPR_1631: fecR protein [K07165]
  ZPR_1752: anti-FecI sigma factor, FecR [K07165]
  ZPR_0254: fecR protein [K07165]
  ZPR_0381: anti-FecI sigma factor, FecR [K07165]
  ZPR_0389: FecR family protein [K07165]
